Pathway: Pantothenate and CoA biosynthesis - Methylobacterium indicum
KEGG pathway mind00770
Organism: Methylobacterium indicum (Prokaryotes > Bacteria > Alphaproteobacteria > Methylobacterium)
The steps and any description are KEGG's general ones. This genome's genes are matched to them by orthology.
Class: Metabolism > Metabolism of cofactors and vitamins

## Coenzyme A biosynthesis, pantothenate => CoA (module M00120, complete in this genome)
Step 1: Pantothenate => D-4'-Phosphopantothenate. ATP + Pantothenate <=> ADP + D-4'-Phosphopantothenate (R03018, EC 2.7.1.33). Catalysed by type I pantothenate kinase: coaA (mvi_58690).
Step 2: D-4'-Phosphopantothenate => (R)-4'-Phosphopantothenoyl-L-cysteine. CTP + D-4'-Phosphopantothenate + L-Cysteine <=> CMP + Diphosphate + (R)-4'-Phosphopantothenoyl-L-cysteine (R04231, EC 6.3.2.5). Catalysed by phosphopantothenoylcysteine decarboxylase / phosphopantothenate---cysteine ligase: mvi_40610.
Step 3: (R)-4'-Phosphopantothenoyl-L-cysteine => Pantetheine 4'-phosphate. (R)-4'-Phosphopantothenoyl-L-cysteine <=> Pantetheine 4'-phosphate + CO2 (R03269, EC 4.1.1.36). Catalysed by phosphopantothenoylcysteine decarboxylase / phosphopantothenate---cysteine ligase: mvi_40610.
Step 4: Pantetheine 4'-phosphate <=> Dephospho-CoA. ATP + Pantetheine 4'-phosphate <=> Diphosphate + Dephospho-CoA (R03035, EC 2.7.7.3). Catalysed by pantetheine-phosphate adenylyltransferase: coaD (mvi_37180).
Step 5: Dephospho-CoA => CoA. ATP + Dephospho-CoA <=> ADP + CoA (R00130, EC 2.7.1.24). Catalysed by dephospho-CoA kinase: coaE (mvi_14620).

## Pantothenate biosynthesis, valine/L-aspartate => pantothenate (module M00119, partly present)
Step 1: L-Valine <=> 3-Methyl-2-oxobutanoic acid. L-Valine + 2-Oxoglutarate <=> 3-Methyl-2-oxobutanoic acid + L-Glutamate (R01214, EC 2.6.1.42). Catalysed by branched-chain amino acid aminotransferase: ilvE2 (mvi_53400), mvi_03360, ilvE (mvi_17450).
Step 2: 3-Methyl-2-oxobutanoic acid => 2-Dehydropantoate. 5,10-Methylenetetrahydrofolate + 3-Methyl-2-oxobutanoic acid + H2O <=> Tetrahydrofolate + 2-Dehydropantoate (R01226, EC 2.1.2.11). Catalysed by 3-methyl-2-oxobutanoate hydroxymethyltransferase: panB3 (mvi_48530).
Step 3: 2-Dehydropantoate <=> (R)-Pantoate. (R)-Pantoate + NADP+ <=> 2-Dehydropantoate + NADPH + H+ (R02472, EC 1.1.1.169). Catalysed by 2-dehydropantoate 2-reductase: mvi_45640, mvi_47140, mvi_05820.
Step 4: New starting compound: L-Aspartate => beta-Alanine. Reaction R00489. No gene is listed for this step.
Step 5: (R)-Pantoate + beta-Alanine => Pantothenate. ATP + (R)-Pantoate + beta-Alanine <=> AMP + Diphosphate + Pantothenate (R02473, EC 6.3.2.1). Catalysed by pantoate--beta-alanine ligase: panC (mvi_15300).

## Further reactions
* 3-Aminopropanal => beta-Alanine. 3-Aminopropanal + NAD+ + H2O <=> beta-Alanine + NADH + H+ (R00904, EC 1.2.1.3). Catalysed by aldehyde dehydrogenase (NAD+): mvi_56690, mvi_37880, mvi_38060.
* Pantetheine 4'-phosphate <=> Dephospho-CoA. Dephospho-CoA + H2O <=> Pantetheine 4'-phosphate + AMP (R03036, EC 3.6.1.9). Catalysed by nucleoside triphosphate diphosphatase: mvi_26820.
* CoA + Apo-[acyl-carrier protein] => Acyl-carrier protein + Adenosine 3',5'-bisphosphate. CoA + Apo-[acyl-carrier protein] <=> Adenosine 3',5'-bisphosphate + Acyl-carrier protein (R01625, EC 2.7.8.-). Catalysed by 4'-phosphopantetheinyl transferase: mvi_10120.
* Pyruvate => (S)-2-Acetolactate. (S)-2-Acetolactate + CO2 <=> 2 Pyruvate (R00226, EC 2.2.1.6). Catalysed by acetolactate synthase I/II/III large subunit: mvi_12030, mvi_37840, ilvG (mvi_38490); acetolactate synthase I/III small subunit: ilvH (mvi_12040).
* (S)-2-Acetolactate => (R)-2,3-Dihydroxy-3-methylbutanoate. (R)-2,3-Dihydroxy-3-methylbutanoate + NADP+ <=> (S)-2-Acetolactate + NADPH + H+ (R04439, EC 1.1.1.86). Catalysed by ketol-acid reductoisomerase: ilvC (mvi_11880).
* (R)-2,3-Dihydroxy-3-methylbutanoate => 3-Methyl-2-oxobutanoic acid. (R)-2,3-Dihydroxy-3-methylbutanoate <=> 3-Methyl-2-oxobutanoic acid + H2O (R04441, EC 4.2.1.9). Catalysed by dihydroxy-acid dehydratase: ilvD2 (mvi_60330), ilvD1 (mvi_35880), ilvD_2 (mvi_36010).
* 5,6-Dihydrouracil => 3-Ureidopropionate. 5,6-Dihydrouracil + H2O <=> 3-Ureidopropionate (R02269, EC 3.5.2.2). Catalysed by dihydropyrimidinase: mvi_46890, mvi_23580, mvi_39470.
* 3-Ureidopropionate => beta-Alanine. 3-Ureidopropionate + H2O <=> beta-Alanine + CO2 + Ammonia (R00905, EC 3.5.1.6). Catalysed by beta-ureidopropionase / N-carbamoyl-L-amino-acid hydrolase: mvi_56370, mvi_24370, mvi_36240.
* Pantetheine => Pantetheine 4'-phosphate. ATP + Pantetheine <=> ADP + Pantetheine 4'-phosphate (R02971, EC 2.7.1.33). Catalysed by type I pantothenate kinase: coaA.
* N-((R)-Pantothenoyl)-L-cysteine => (R)-4'-Phosphopantothenoyl-L-cysteine. ATP + N-((R)-Pantothenoyl)-L-cysteine <=> ADP + (R)-4'-Phosphopantothenoyl-L-cysteine (R04391, EC 2.7.1.33). Catalysed by type I pantothenate kinase: coaA.

## Modules complete in this genome
* Valine/isoleucine biosynthesis, pyruvate => valine / 2-oxobutanoate => isoleucine (M00019)
* Coenzyme A biosynthesis, pantothenate => CoA (M00120)
